Calvin cycle in Salipiger mucosus DSM 16094

Class: Carbohydrate biosynthesis. Proteins placed by automatic annotation (unreviewed entries).

Member: fructose-bisphosphate aldolase (EC 4.1.2.13). Genes: Salmuc_01143 (S9Q7V5), Salmuc_04597 (S9RZT1)
  beta-D-fructose 1,6-bisphosphate = D-glyceraldehyde 3-phosphate + dihydroxyacetone phosphate [RHEA:14729]
